Malonyl-CoA biosynthesis in Streptomyces kasugaensis

Class: Lipid metabolism. Proteins placed by automatic annotation (unreviewed entries).

Sub-pathway: malonyl-CoA from acetyl-CoA
Step 1 of 1: acetyl-CoA carboxytransferase (EC 2.1.3.15). Genes: EYS09_10680 (A0A4Q9HWV4)
  N(6)-carboxybiotinyl-L-lysyl-[protein] + acetyl-CoA = N(6)-biotinyl-L-lysyl-[protein] + malonyl-CoA [RHEA:54728]
